NOTCH2
Organism: Canis lupus familiaris

Ligands in cell-cell communication lists:
APP (Amyloid-beta precursor protein (Fragment)): listed by ConnectomeDB2025; inferred from the human pair; PMID 16118793
CNTN1: listed by ConnectomeDB2025; inferred from the human pair; PMID 14567914
DLL1: listed by ConnectomeDB2025; inferred from the human pair; PMID 10958687, 30289388, 32820046
DLL4: listed by ConnectomeDB2025; inferred from the human pair; PMID 30289388, 32820046
EGFL7: listed by ConnectomeDB2025; inferred from the human pair; PMID 19503073
JAG1: listed by ConnectomeDB2025; inferred from the human pair; PMID 10551863, 10958687, 32820046
JAG2: listed by ConnectomeDB2025; inferred from the human pair; PMID 10958687, 32820046
MDK: listed by ConnectomeDB2025; inferred from the human pair; PMID 18469519
MFAP5: listed by ConnectomeDB2025; inferred from the human pair; PMID 32293074
MFNG: listed by ConnectomeDB2025; inferred from the human pair; PMID 11346656